MapMan bin: Cellular respiration > oxidative phosphorylation > ATP synthase complex > peripheral MF1 subcomplex > subunit delta/OSCP
Species: Setaria viridis
Database: MapMan bin assignment (PLAZA 5.0)
Identifier: 2.4.6.2.4
Parent bin: Cellular respiration > oxidative phosphorylation > ATP synthase complex > peripheral MF1 subcomplex

Genes assigned to this bin (1):
- LOC117835231 (ATP synthase subunit O, mitochondrial)
